Cholesterol metabolism in Bifidobacterium longum BXY01
Subsystem of AGORA2 Bifidobacterium longum BXY01, a genome-scale metabolic model of Bifidobacterium longum BXY01, version 2.01. It holds 3 reactions and 1 gene.

reaction | equation | compartment | EC | gene rule | PMID
DMATT: Dimethylallyltranstransferase | Dimethylallyl diphosphate + Isopentenyl diphosphate => Geranyl diphosphate + Diphosphate | cytosol | 2.5.1.1 | unknown gene and Bifidobacterium_longum_BXY01__.RAST.CDS.1240 and unknown genes | -
GRTT: Geranyltranstransferase | Geranyl diphosphate + Isopentenyl diphosphate => Farnesyl diphosphate + Diphosphate | cytosol | 2.5.1.10 | unknown gene and Bifidobacterium_longum_BXY01__.RAST.CDS.1240 and unknown genes | -
FRTT: Farnesyltranstransferase | Farnesyl diphosphate + Isopentenyl diphosphate => 2-trans,6-trans,10-trans-geranylgeranyl diphosphate(3-) + Diphosphate | cytosol | 2.5.1.29 | Bifidobacterium_longum_BXY01__.RAST.CDS.1240 | -